Pyruvate metabolism - Pectobacterium wasabiae
KEGG pathway pws00620
Organism: Pectobacterium wasabiae (Prokaryotes > Bacteria > Enterobacteria > Pectobacterium)
Projected from a reference pathway through KEGG orthologs, so not all of it need apply to this organism.
Class: Metabolism > Carbohydrate metabolism

[Pyruvate oxidation, pyruvate => acetyl-CoA (module M00307, complete in this genome)]
(1) Pyruvate + Thiamin diphosphate => 2-(alpha-Hydroxyethyl)thiamine diphosphate. Pyruvate + Thiamin diphosphate <=> 2-(alpha-Hydroxyethyl)thiamine diphosphate + CO2 (R00014, EC 1.2.4.1). Catalysed by pyruvate dehydrogenase E1 component: A7983_03790.
(2) 2-(alpha-Hydroxyethyl)thiamine diphosphate + Enzyme N6-(lipoyl)lysine <=> [Dihydrolipoyllysine-residue acetyltransferase] S-acetyldihydrolipoyllysine + Thiamin diphosphate (R03270, EC 1.2.4.1). Catalysed by pyruvate dehydrogenase E1 component: A7983_03790.
(3) [Dihydrolipoyllysine-residue acetyltransferase] S-acetyldihydrolipoyllysine <=> Acetyl-CoA + Enzyme N6-(dihydrolipoyl)lysine. Acetyl-CoA + Enzyme N6-(dihydrolipoyl)lysine <=> CoA + [Dihydrolipoyllysine-residue acetyltransferase] S-acetyldihydrolipoyllysine (R02569, EC 2.3.1.12). Catalysed by pyruvate dehydrogenase E2 component (dihydrolipoyllysine-residue acetyltransferase): aceF (A7983_03785).
* Alternative to steps 1-3: Pyruvate => Acetyl-CoA. Pyruvate + CoA + NAD+ <=> Acetyl-CoA + CO2 + NADH + H+ (R00209, EC 1.2.1.104). Catalysed by pyruvate dehydrogenase E1 component: A7983_03790; dihydrolipoyl dehydrogenase: A7983_03780; pyruvate dehydrogenase E2 component (dihydrolipoyllysine-residue acetyltransferase): aceF. Alternatively: 2 Reduced ferredoxin + Acetyl-CoA + CO2 + 2 H+ <=> 2 Oxidized ferredoxin + Pyruvate + CoA (R01196, EC 1.2.7.1). Catalysed by pyruvate-ferredoxin/flavodoxin oxidoreductase: A7983_12110. Alternatively: Pyruvate + CoA + Oxidized flavodoxin <=> Acetyl-CoA + CO2 + Reduced flavodoxin (R10866, EC 1.2.8.1). Catalysed by pyruvate-ferredoxin/flavodoxin oxidoreductase: A7983_12110.
(4) Enzyme N6-(dihydrolipoyl)lysine <=> Enzyme N6-(lipoyl)lysine. Enzyme N6-(dihydrolipoyl)lysine + NAD+ <=> Enzyme N6-(lipoyl)lysine + NADH + H+ (R07618, EC 1.8.1.4). Catalysed by dihydrolipoyl dehydrogenase: A7983_03780.

[Phosphate acetyltransferase-acetate kinase pathway, acetyl-CoA => acetate (module M00579, complete in this genome)]
(1) Acetyl-CoA <=> Acetyl phosphate. Acetyl-CoA + Orthophosphate <=> CoA + Acetyl phosphate (R00230, EC 2.3.1.8). Catalysed by phosphate acetyltransferase: A7983_00940; putative phosphotransacetylase: A7983_05645.
(2) Acetyl phosphate <=> Acetate. ATP + Acetate <=> ADP + Acetyl phosphate (R00315, EC 2.7.2.1). Catalysed by acetate kinase: A7983_00935.

[CAM (Crassulacean acid metabolism), dark (module M00168, complete in this genome)]
(1) Phosphoenolpyruvate + CO2 => Oxaloacetate. Orthophosphate + Oxaloacetate <=> H2O + Phosphoenolpyruvate + CO2 (R00345, EC 4.1.1.31). Catalysed by phosphoenolpyruvate carboxylase: A7983_08805.
(2) Oxaloacetate <=> (S)-Malate. (S)-Malate + NAD+ <=> Oxaloacetate + NADH + H+ (R00342, EC 1.1.1.37). Catalysed by malate dehydrogenase: A7983_11430.

[Further reactions]
* (S)-Malate <=> Pyruvate + CO2. (S)-Malate + NADP+ <=> Pyruvate + CO2 + NADPH + H+ (R00216, EC 1.1.1.40). Catalysed by malate dehydrogenase (oxaloacetate-decarboxylating)(NADP+): A7983_12240.
* Pyruvate <=> Phosphoenolpyruvate. ATP + Pyruvate + H2O <=> AMP + Phosphoenolpyruvate + Orthophosphate (R00199, EC 2.7.9.2). Catalysed by pyruvate, water dikinase: A7983_21535.
* Phosphoenolpyruvate => Pyruvate. ATP + Pyruvate <=> ADP + Phosphoenolpyruvate (R00200, EC 2.7.1.40). Catalysed by pyruvate kinase: A7983_17815, A7983_03200, A7983_21460.
* Acetyl phosphate => Acetate. Acetyl phosphate + H2O <=> Acetate + Orthophosphate (R00317, EC 3.6.1.7). Catalysed by acylphosphatase: A7983_21930.
* Acetyl-CoA + Formate <=> Pyruvate. Acetyl-CoA + Formate <=> CoA + Pyruvate (R00212, EC 2.3.1.54). Catalysed by formate C-acetyltransferase: A7983_17265.
* Acetate <=> Acetyl adenylate. ATP + Acetate <=> Diphosphate + Acetyl adenylate (R00316, EC 6.2.1.1). Catalysed by acetyl-CoA synthetase: A7983_12000.
* Acetyl adenylate <=> Acetyl-CoA. Acetyl adenylate + CoA <=> AMP + Acetyl-CoA (R00236, EC 6.2.1.1). Catalysed by acetyl-CoA synthetase: A7983_12000.
* Acetyl-CoA => Acetoacetyl-CoA. 2 Acetyl-CoA <=> CoA + Acetoacetyl-CoA (R00238, EC 2.3.1.9). Catalysed by acetyl-CoA C-acetyltransferase: A7983_14855.
* Acetyl-CoA => (S)-Malate. (S)-Malate + CoA <=> Acetyl-CoA + H2O + Glyoxylate (R00472, EC 2.3.3.9). Catalysed by malate synthase: A7983_04895.
* (S)-Malate <=> Pyruvate. (S)-Malate + NAD+ <=> Pyruvate + CO2 + NADH + H+ (R00214, EC 1.1.1.38). Catalysed by malate dehydrogenase (oxaloacetate-decarboxylating): A7983_15990.
* Acetyl-CoA => Malonyl-CoA. ATP + Acetyl-CoA + HCO3- <=> ADP + Orthophosphate + Malonyl-CoA (R00742, EC 6.4.1.2). Catalysed by acetyl-CoA carboxylase, biotin carboxylase subunit: A7983_09405; acetyl-CoA carboxylase carboxyl transferase subunit alpha: A7983_13990; acetyl-CoA carboxylase carboxyl transferase subunit beta: A7983_01020; acetyl-CoA carboxylase biotin carboxyl carrier protein: A7983_09410.
* Acetyl-CoA => alpha-Isopropylmalate. alpha-Isopropylmalate + CoA <=> Acetyl-CoA + 3-Methyl-2-oxobutanoic acid + H2O (R01213, EC 2.3.3.13). Catalysed by 2-isopropylmalate synthase: A7983_03995.
* Pyruvate <=> (R)-Lactate. (R)-Lactate + Quinone <=> Pyruvate + Hydroquinone (R11591, EC 1.1.5.12). Catalysed by D-lactate dehydrogenase (quinone): A7983_01700.
* (R)-Lactate <=> Pyruvate. (R)-Lactate + NAD+ <=> Pyruvate + NADH + H+ (R00704, EC 1.1.1.28). Catalysed by D-lactate dehydrogenase (quinone): A7983_01700; D-lactate dehydrogenase: A7983_20325.
* Oxaloacetate <=> Phosphoenolpyruvate. ATP + Oxaloacetate <=> ADP + Phosphoenolpyruvate + CO2 (R00341, EC 4.1.1.49). Catalysed by phosphoenolpyruvate carboxykinase (ATP): A7983_05495.
* Phosphoenolpyruvate => Pyruvate. Nucleoside triphosphate + Pyruvate <=> NDP + Phosphoenolpyruvate (R02320, EC 2.7.1.40). Catalysed by pyruvate kinase: A7983_17815, A7983_03200, A7983_21460.
* (S)-Malate <=> Fumarate. (S)-Malate <=> Fumarate + H2O (R01082, EC 4.2.1.2). Catalysed by fumarate hydratase, class I: A7983_12410; fumarate hydratase, class II: A7983_19050.
* Fumarate => Succinate. Quinone + Succinate <=> Hydroquinone + Fumarate (R02164, EC 1.3.5.1). Catalysed by succinate dehydrogenase flavoprotein subunit: A7983_04790; succinate dehydrogenase iron-sulfur subunit: A7983_04795; succinate dehydrogenase subunit C: A7983_04800; succinate dehydrogenase subunit D: A7983_04805.
* (S)-Lactate => Pyruvate. (S)-Lactate + 2 Ferricytochrome c <=> Pyruvate + 2 Ferrocytochrome c + 2 H+ (R00196, EC 1.1.2.3). Catalysed by L-lactate dehydrogenase (cytochrome): lldD (A7983_08485).
* Ethanol <=> Acetaldehyde. Ethanol + NADP+ <=> Acetaldehyde + NADPH + H+ (R00746, EC 1.1.1.2). Catalysed by alcohol/geraniol dehydrogenase (NADP+): A7983_01800.
* Acetaldehyde <=> Acetyl-CoA. Acetaldehyde + CoA + NAD+ <=> Acetyl-CoA + NADH + H+ (R00228, EC 1.2.1.10). Catalysed by acetaldehyde dehydrogenase / alcohol dehydrogenase: A7983_18775.
* Acetaldehyde <=> Acetate. Acetaldehyde + NADP+ + H2O <=> Acetate + NADPH + H+ (R00711, EC 1.2.1.-). Catalysed by aldehyde dehydrogenase: A7983_08365.
* Ethanol <=> Acetaldehyde. Ethanol + NAD+ <=> Acetaldehyde + NADH + H+ (R00754, EC 1.1.1.1). Catalysed by S-(hydroxymethyl)glutathione dehydrogenase / alcohol dehydrogenase: A7983_16945; acetaldehyde dehydrogenase / alcohol dehydrogenase: A7983_18775; alcohol dehydrogenase, propanol-preferring: A7983_01810.
* (R)-S-Lactoylglutathione => (R)-Lactate. (R)-S-Lactoylglutathione + H2O <=> Glutathione + (R)-Lactate (R01736, EC 3.1.2.6). Catalysed by hydroxyacylglutathione hydrolase: A7983_02595, A7983_17550.
* Methylglyoxal => Pyruvate. Methylglyoxal + NAD+ + H2O <=> Pyruvate + NADH + H+ (R00203, EC 1.2.1.22). Catalysed by lactaldehyde dehydrogenase / glycolaldehyde dehydrogenase: A7983_08480.
* (S)-Lactaldehyde => (S)-Lactate. (S)-Lactaldehyde + NAD+ + H2O <=> (S)-Lactate + NADH + H+ (R01446, EC 1.2.1.22). Catalysed by lactaldehyde dehydrogenase / glycolaldehyde dehydrogenase: A7983_08480.
* (R)-S-Lactoylglutathione <=> Methylglyoxal. (R)-S-Lactoylglutathione <=> Glutathione + Methylglyoxal (R02530, EC 4.4.1.5). Catalysed by lactoylglutathione lyase: A7983_20700, A7983_19730.

[Other genes on the map]
* A7983_08290: bifunctional glyoxylate/hydroxypyruvate reductase B [K00090; EC 1.1.1.79, 1.1.1.81, 1.1.1.215]

[Compounds on the reference map, across all species]
Pyruvate; Acetyl-CoA; Acetate; Oxaloacetate; Succinate; Formate; Thiamin diphosphate; Phosphoenolpyruvate; Malonyl-CoA; Acetaldehyde; Fumarate; (S)-Malate; (S)-Lactate; Acetyl phosphate; (R)-Lactate; Acetoacetyl-CoA; (S)-Lactaldehyde; Ethanol; Methylglyoxal; (R)-Lactaldehyde; (R)-2-Hydroxybutane-1,2,4-tricarboxylate; (R)-2-Ethylmalate; alpha-Isopropylmalate; Acetylenedicarboxylate; (R)-S-Lactoylglutathione; 2-Hydroxyethylenedicarboxylate; 2-(alpha-Hydroxyethyl)thiamine diphosphate; Acetyl adenylate; 2-Propylmalate; Enzyme N6-(lipoyl)lysine; Enzyme N6-(dihydrolipoyl)lysine; [Dihydrolipoyllysine-residue acetyltransferase] S-acetyldihydrolipoyllysine

[Modules complete in this genome]
* Phosphate acetyltransferase-acetate kinase pathway, acetyl-CoA => acetate (M00579)
* CAM (Crassulacean acid metabolism), dark (M00168)
* Pyruvate oxidation, pyruvate => acetyl-CoA (M00307)

[Related pathways]
* Glycolysis / Gluconeogenesis; Citrate cycle (TCA cycle); Fatty acid biosynthesis; Alanine, aspartate and glutamate metabolism; Glycine, serine and threonine metabolism; Valine, leucine and isoleucine biosynthesis; Lysine biosynthesis; Glyoxylate and dicarboxylate metabolism; Propanoate metabolism; Butanoate metabolism; Nicotinate and nicotinamide metabolism
